AGORA2 Lachnospiraceae nov ERR2221181: Alanine and aspartate metabolism
Organism: Lachnospiraceae nov ERR2221181
6 reactions and 9 genes.
Reactions are grouped by the subsystem they have in other AGORA2 strains.

- L-alanine <=> D-alanine in the cytoplasm. Alanine Racemase (EC 5.1.1.1), encoded by ERR2221181.contigs.RAST.CDS.213. Rhea 20252; KEGG R00401; MetaNetX MNXR95693.
- 2 D-alanine + ATP => ADP + D-Alanyl-D-alanine + H+ + phosphate in the cytoplasm. D-alanine--D-alanine ligase (EC 6.3.2.4), no gene assigned. MetaNetX MNXR614.
- L-aspartate + ATP + L-citrulline => AMP + N(omega)-(L-Arginino)succinate + H+ + Diphosphate in the cytoplasm. Argininosuccinate Synthase (EC 6.3.4.5), encoded by ERR2221181.contigs.RAST.CDS.2800. Rhea 10935; KEGG R01954; MetaNetX MNXR95949.
- N(omega)-(L-Arginino)succinate <=> L-arginine + Fumarate in the cytoplasm. Argininosuccinate Lyase (EC 4.3.2.1), encoded by ERR2221181.contigs.RAST.CDS.2789. Rhea 24023; KEGG R01086; MetaNetX MNXR95948.
- L-aspartate => Fumarate + Ammonium in the cytoplasm. L-aspartase (EC 4.3.1.1), encoded by ERR2221181.contigs.RAST.CDS.1835. Rhea 16604; KEGG R00490; MetaNetX MNXR96099.
- 2-Oxoglutarate + L-aspartate <=> L-glutamate + Oxaloacetate in the cytoplasm. Aspartate Transaminase (EC 2.6.1.1), encoded by ERR2221181.contigs.RAST.CDS.1949 or ERR2221181.contigs.RAST.CDS.2697 or ERR2221181.contigs.RAST.CDS.2854 or ERR2221181.contigs.RAST.CDS.1307 or ERR2221181.contigs.RAST.CDS.1806. Rhea 21827; KEGG R00355; MetaNetX MNXR96079.